Gut microbiome atlas model msp_0507: Reactions with no subsystem (part 2 of 3)
Organism: unclassified Lachnospiraceae (metagenomic species pangenome msp_0507)
475 reactions.

153. D-Mannose-6-phosphate ketol-isomerase, EC 5.3.1.8
   D-mannose-6-phosphate <-> D-fructose-6-phosphate  (cytosol)

154. trans-1,2-dihydrobenzene-1,2-diol:NADP+ oxidoreductase, EC 1.3.1.20
   NADP + trans-1,2-Dihydrobenzene-1,2-diol -> NADPH + H+ + Catechol  (cytosol)

155. Glycerophosphodiester glycerophosphohydrolase, EC 3.1.4.46
   H2O + Glycerophosphodiester -> Alcohol + Glycerol-3-phosphate  (cytosol)

156. thiol-containing-reductant:hydroperoxide oxidoreductase, EC 1.11.1.15
   H2O + Alcohol + R-S-S-R -> 2 RSH + ROOH  (cytosol)

157. thiol-containing-reductant:hydroperoxide oxidoreductase, EC 1.11.1.15
   2 RSH + ROOH <-> H2O + ROH + R-S-S-R  (cytosol)

158. G3POA_BS, EC 2.3.1.15
   Glycerol-3-phosphate + 0.1 Palmitoyl-CoA + 0.03 strcoa + 0.03 Myristoyl-CoA + 0.07 fa11coa + 0.17 fa12coa + 0.01 fa1coa + 0.2 fa3coa + 0.34 fa4coa + 0.05 fa6coa <-> CoA + 0.01 1ag3p_BS  (cytosol)

159. glycerol-3-phosphate O-acyltransferase, EC 2.3.1.15
   Glycerol-3-phosphate + 0.1 Palmitoyl-CoA + 0.03 strcoa + 0.03 Myristoyl-CoA + 0.07 Iso-C17:0 CoA + 0.17 Anteiso-C17:0 CoA + 0.01 Iso-C14:0 CoA + 0.2 Iso-C15:0 CoA + 0.34 Anteiso-C15:0 CoA + 0.05 Iso-C16:0 CoA <-> CoA + 0.01 1ag3p_BS  (cytosol)

160. glycerol-3-phosphate acyltransferase (C12:0), EC 2.3.1.15
   Glycerol-3-phosphate + Dodecanoyl-ACP -> ACP + 1-dodecanoyl-sn-glycerol 3-phosphate  (cytosol)

161. tetradecanoyl-ACP:[acyl-carrier-protein] transferase, EC 2.3.1.1
   CoA + Myristoyl-ACP <-> Myristoyl-CoA + ACP  (cytosol)

162. myristoyl-glycerol-3-phosphate O-acyltransferase, EC 2.3.1.15
   Glycerol-3-phosphate + Myristoyl-CoA -> CoA + 1-tetradecanoyl-sn-glycerol 3-phosphate  (cytosol)

163. 1-tetradecanoyl-sn-glycerol 3-phosphate O-acyltransferase (n-C14:0), EC 2.3.1.51
   Myristoyl-ACP + 1-tetradecanoyl-sn-glycerol 3-phosphate -> ACP + 1,2-ditetradecanoyl-sn-glycerol 3-phosphate  (cytosol)

164. 1-tetradec-7-enoyl-sn-glycerol 3-phosphate O-acyltransferase (n-C14:1), EC 2.3.1.51
   Tetradecenoyl-ACP + 1-tetradec-7-enoyl-sn-glycerol 3-phosphate <-> ACP + 1,2-ditetradec-7-enoyl-sn-glycerol 3-phosphate  (cytosol)

165. 1-octadec-7-enoyl-sn-glycerol 3-phosphate O-acyltransferase (n-C18:1), EC 2.3.1.51
   Octadecenoyl-ACP + 1-octadec-11-enoyl-sn-glycerol 3-phosphate <-> ACP + 1,2-dioctadec-11-enoyl-sn-glycerol 3-phosphate  (cytosol)

166. glycerol-3-phosphate acyltransferase (C14:1), EC 2.3.1.15
   Glycerol-3-phosphate + Tetradecenoyl-ACP <-> ACP + 1-tetradec-7-enoyl-sn-glycerol 3-phosphate  (cytosol)

167. glycerol-3-phosphate acyltransferase (C18:1), EC 2.3.1.15
   Glycerol-3-phosphate + Octadecenoyl-ACP <-> ACP + 1-octadec-11-enoyl-sn-glycerol 3-phosphate  (cytosol)

168. Lysophospholipase L1 (2-acylglycerophosphotidate, n-C18:1) (periplasm), EC 3.1.1.5
   H2O + 1-octadec-11-enoyl-sn-glycerol 3-phosphate -> H+ + Glycerol-3-phosphate + octadecenoate  (cytosol)

169. glycerol-3-phosphate acyltransferase (C14:0), EC 2.3.1.15
   Glycerol-3-phosphate + Myristoyl-ACP -> ACP + 1-tetradecanoyl-sn-glycerol 3-phosphate  (cytosol)

170. Lysophospholipase L1 (2-acylglycerophosphotidate, n-C14:0) (periplasm), EC 3.1.1.5
   H2O + 1-tetradecanoyl-sn-glycerol 3-phosphate -> H+ + Glycerol-3-phosphate + Myristic acid  (cytosol)

171. glycerol-3-phosphate acyltransferase (C16:0), EC 2.3.1.15
   Glycerol-3-phosphate + Palmitoyl-ACP -> ACP + 1-hexadecanoyl-sn-glycerol 3-phosphate  (cytosol)

172. 1-hexadecanoyl-sn-glycerol 3-phosphate O-acyltransferase (n-C16:0), EC 2.3.1.51
   Palmitoyl-ACP + 1-hexadecanoyl-sn-glycerol 3-phosphate -> ACP + 1,2-dihexadecanoyl-sn-glycerol 3-phosphate  (cytosol)

173. Phosphatidate phosphatase (n-C16:0), EC 3.1.3.4
   H2O + 1,2-dihexadecanoyl-sn-glycerol 3-phosphate -> Phosphate + H+ + 1,2-Diacyl-sn-glycerol dihexadecanoyl  (cytosol)

174. diacylglycerol kinase (n-C16:0), EC 2.7.1.107
   ATP + 1,2-Diacyl-sn-glycerol dihexadecanoyl -> ADP + 1,2-dihexadecanoyl-sn-glycerol 3-phosphate  (cytosol)

175. Lysophospholipase L1 (2-acylglycerophosphotidate, n-C16:0) (periplasm), EC 3.1.1.5
   H2O + 1-hexadecanoyl-sn-glycerol 3-phosphate -> H+ + Glycerol-3-phosphate + Palmitate  (cytosol)

176. glycerol-3-phosphate acyltransferase (C16:1), EC 2.3.1.15
   Glycerol-3-phosphate + Hexadecenoyl-ACP -> ACP + 1-hexadec-9-enoyl-sn-glycerol 3-phosphate  (cytosol)

177. 1-hexadec-7-enoyl-sn-glycerol 3-phosphate O-acyltransferase (n-C16:1), EC 2.3.1.51
   Hexadecenoyl-ACP + 1-hexadec-9-enoyl-sn-glycerol 3-phosphate -> ACP + 1,2-dihexadec-9-enoyl-sn-glycerol 3-phosphate  (cytosol)

178. Phosphatidate phosphatase (n-C16:1), EC 3.1.3.4
   H2O + 1,2-dihexadec-9-enoyl-sn-glycerol 3-phosphate -> Phosphate + H+ + 1,2-Diacyl-sn-glycerol dihexadec-9-enoyl  (cytosol)

179. diacylglycerol kinase (n-C16:1), EC 2.7.1.107
   ATP + 1,2-Diacyl-sn-glycerol dihexadec-9-enoyl -> ADP + 1,2-dihexadec-9-enoyl-sn-glycerol 3-phosphate  (cytosol)

180. Lysophospholipase L1 (2-acylglycerophosphotidate, n-C16:1) (periplasm), EC 3.1.1.5
   H2O + 1-hexadec-9-enoyl-sn-glycerol 3-phosphate -> H+ + Glycerol-3-phosphate + hexadecenoate  (cytosol)

181. glycerol-3-phosphate acyltransferase (C18:0), EC 2.3.1.15
   Glycerol-3-phosphate + Octadecanoyl-ACP -> ACP + 1-octadecanoyl-sn-glycerol 3-phosphate  (cytosol)

182. 1-octadecanoyl-sn-glycerol 3-phosphate O-acyltransferase (n-C18:0), EC 2.3.1.51
   Octadecanoyl-ACP + 1-octadecanoyl-sn-glycerol 3-phosphate -> ACP + 1,2-dioctadecanoyl-sn-glycerol 3-phosphate  (cytosol)

183. Phosphatidate phosphatase (n-C18:0), EC 3.1.3.4
   H2O + 1,2-dioctadecanoyl-sn-glycerol 3-phosphate -> Phosphate + H+ + 1,2-Diacyl-sn-glycerol dioctadecanoyl  (cytosol)

184. diacylglycerol kinase (n-C18:0), EC 2.7.1.107
   ATP + 1,2-Diacyl-sn-glycerol dioctadecanoyl -> ADP + 1,2-dioctadecanoyl-sn-glycerol 3-phosphate  (cytosol)

185. Lysophospholipase L1 (2-acylglycerophosphotidate, n-C18:0) (periplasm), EC 3.1.1.5
   H2O + 1-octadecanoyl-sn-glycerol 3-phosphate -> H+ + Glycerol-3-phosphate + ocdca  (cytosol)

186. palmitoyl-glycerol-3-phosphate O-acyltransferase, EC 2.3.1.15
   Glycerol-3-phosphate + Palmitoyl-CoA -> CoA + 1-hexadecanoyl-sn-glycerol 3-phosphate  (cytosol)

187. palmitoyl-1-acylglycerol-3-phosphate O-acyltransferase, EC 2.3.1.51
   Palmitoyl-CoA + 1-hexadecanoyl-sn-glycerol 3-phosphate -> CoA + 1,2-dihexadecanoyl-sn-glycerol 3-phosphate  (cytosol)

188. isoheptadecanoyl-glycerol-3-phosphate O-acyltransferase, EC 2.3.1.15
   Glycerol-3-phosphate + fa11coa -> CoA + 1-isoheptadecanoyl-sn-glycerol 3-phosphate  (cytosol)

189. isoheptadecanoyl-1-acylglycerol-3-phosphate O-acyltransferase, EC 2.3.1.51
   fa11coa + 1-isoheptadecanoyl-sn-glycerol 3-phosphate -> CoA + 1,2-diisoheptadecanoyl-sn-glycerol 3-phosphate  (cytosol)

190. isoheptadecanoyl-phosphatidic acid phosphatase, EC 3.1.3.4
   H2O + 1,2-diisoheptadecanoyl-sn-glycerol 3-phosphate -> Phosphate + H+ + 1,2-Diisoheptadecanoyl-sn-glycerol  (cytosol)

191. isoheptadecanoyl-Diacylglycerol kinase, EC 2.7.1.107
   ATP + 1,2-Diisoheptadecanoyl-sn-glycerol -> ADP + 1,2-diisoheptadecanoyl-sn-glycerol 3-phosphate  (cytosol)

192. anteisoheptadecanoyl-glycerol-3-phosphate O-acyltransferase, EC 2.3.1.15
   Glycerol-3-phosphate + fa12coa -> CoA + 1-anteisoheptadecanoyl-sn-glycerol 3-phosphate  (cytosol)

193. anteisoheptadecanoyl-1-acylglycerol-3-phosphate O-acyltransferase, EC 2.3.1.51
   fa12coa + 1-anteisoheptadecanoyl-sn-glycerol 3-phosphate -> CoA + 1,2-dianteisoheptadecanoyl-sn-glycerol 3-phosphate  (cytosol)

194. anteisoheptadecanoyl-phosphatidic acid phosphatase, EC 3.1.3.4
   H2O + 1,2-dianteisoheptadecanoyl-sn-glycerol 3-phosphate -> Phosphate + H+ + 1,2-Dianteisoheptadecanoyl-sn-glycerol  (cytosol)

195. anteisoheptadecanoyl-Diacylglycerol kinase, EC 2.7.1.107
   ATP + 1,2-Dianteisoheptadecanoyl-sn-glycerol -> ADP + 1,2-dianteisoheptadecanoyl-sn-glycerol 3-phosphate  (cytosol)

196. isotetradecanoyl-glycerol-3-phosphate O-acyltransferase, EC 2.3.1.15
   Glycerol-3-phosphate + fa1coa -> CoA + 1-isotetradecanoyl-sn-glycerol 3-phosphate  (cytosol)

197. isotetradecanoyl-1-acylglycerol-3-phosphate O-acyltransferase, EC 2.3.1.51
   fa1coa + 1-isotetradecanoyl-sn-glycerol 3-phosphate -> CoA + 1,2-diisotetradecanoyl-sn-glycerol 3-phosphate  (cytosol)

198. isotetradecanoyl-phosphatidic acid phosphatase, EC 3.1.3.4
   H2O + 1,2-diisotetradecanoyl-sn-glycerol 3-phosphate -> Phosphate + H+ + 1,2-Diisotetradecanoyl-sn-glycerol  (cytosol)

199. isotetradecanoyl-Diacylglycerol kinase, EC 2.7.1.107
   ATP + 1,2-Diisotetradecanoyl-sn-glycerol -> ADP + 1,2-diisotetradecanoyl-sn-glycerol 3-phosphate  (cytosol)

200. isopentadecanoyl-glycerol-3-phosphate O-acyltransferase, EC 2.3.1.15
   Glycerol-3-phosphate + fa3coa -> CoA + 1-isopentadecanoyl-sn-glycerol 3-phosphate  (cytosol)

201. isopentadecanoyl-1-acylglycerol-3-phosphate O-acyltransferase, EC 2.3.1.51
   fa3coa + 1-isopentadecanoyl-sn-glycerol 3-phosphate -> CoA + 1,2-diisopentadecanoyl-sn-glycerol 3-phosphate  (cytosol)

202. isopentadecanoyl-phosphatidic acid phosphatase, EC 3.1.3.4
   H2O + 1,2-diisopentadecanoyl-sn-glycerol 3-phosphate -> Phosphate + H+ + 1,2-Diisopentadecanoyl-sn-glycerol  (cytosol)

203. isopentadecanoyl-Diacylglycerol kinase, EC 2.7.1.107
   ATP + 1,2-Diisopentadecanoyl-sn-glycerol -> ADP + 1,2-diisopentadecanoyl-sn-glycerol 3-phosphate  (cytosol)

204. anteisopentadecanoyl-glycerol-3-phosphate O-acyltransferase, EC 2.3.1.15
   Glycerol-3-phosphate + fa4coa -> CoA + 1-anteisopentadecanoyl-sn-glycerol 3-phosphate  (cytosol)

205. anteisopentadecanoyl-1-acylglycerol-3-phosphate O-acyltransferase, EC 2.3.1.51
   fa4coa + 1-anteisopentadecanoyl-sn-glycerol 3-phosphate -> CoA + 1,2-dianteisopentadecanoyl-sn-glycerol 3-phosphate  (cytosol)

206. anteisopentadecanoyl-phosphatidic acid phosphatase, EC 3.1.3.4
   H2O + 1,2-dianteisopentadecanoyl-sn-glycerol 3-phosphate -> Phosphate + H+ + 1,2-Dianteisopentadecanoyl-sn-glycerol  (cytosol)

207. anteisopentadecanoyl-Diacylglycerol kinase, EC 2.7.1.107
   ATP + 1,2-Dianteisopentadecanoyl-sn-glycerol -> ADP + 1,2-dianteisopentadecanoyl-sn-glycerol 3-phosphate  (cytosol)

208. isohexadecanoyl-glycerol-3-phosphate O-acyltransferase, EC 2.3.1.15
   Glycerol-3-phosphate + fa6coa -> CoA + 1-isohexadecanoyl-sn-glycerol 3-phosphate  (cytosol)

209. isohexadecanoyl-1-acylglycerol-3-phosphate O-acyltransferase, EC 2.3.1.51
   fa6coa + 1-isohexadecanoyl-sn-glycerol 3-phosphate -> CoA + 1,2-diisohexadecanoyl-sn-glycerol 3-phosphate  (cytosol)

210. isohexadecanoyl-phosphatidic acid phosphatase, EC 3.1.3.4
   H2O + 1,2-diisohexadecanoyl-sn-glycerol 3-phosphate -> Phosphate + H+ + 1,2-Diisohexadecanoyl-sn-glycerol  (cytosol)

211. isohexadecanoyl-Diacylglycerol kinase, EC 2.7.1.107
   ATP + 1,2-Diisohexadecanoyl-sn-glycerol -> ADP + 1,2-diisohexadecanoyl-sn-glycerol 3-phosphate  (cytosol)

212. stearoyl-1-acylglycerol-3-phosphate O-acyltransferase, EC 2.3.1.51
   strcoa + 1-octadecanoyl-sn-glycerol 3-phosphate -> CoA + 1,2-dioctadecanoyl-sn-glycerol 3-phosphate  (cytosol)

213. myristoyl-1-acylglycerol-3-phosphate O-acyltransferase, EC 2.3.1.51
   Myristoyl-CoA + 1-tetradecanoyl-sn-glycerol 3-phosphate -> CoA + 1,2-ditetradecanoyl-sn-glycerol 3-phosphate  (cytosol)

214. Phosphatidate phosphatase (n-C14:0), EC 3.1.3.4
   H2O + 1,2-ditetradecanoyl-sn-glycerol 3-phosphate -> Phosphate + H+ + 1,2-Diacyl-sn-glycerol ditetradecanoyl  (cytosol)

215. diacylglycerol kinase (n-C14:0), EC 2.7.1.107
   ATP + 1,2-Diacyl-sn-glycerol ditetradecanoyl -> ADP + 1,2-ditetradecanoyl-sn-glycerol 3-phosphate  (cytosol)

216. Lysophospholipase L1 (2-acylglycerophosphotidate, n-C14:1) (periplasm), EC 3.1.1.5
   H2O + 1-tetradec-7-enoyl-sn-glycerol 3-phosphate -> H+ + Glycerol-3-phosphate + tetradecenoate  (cytosol)

217. Phosphatidate phosphatase (n-C18:1), EC 3.1.3.4
   H2O + 1,2-dioctadec-11-enoyl-sn-glycerol 3-phosphate -> Phosphate + H+ + 1,2-Diacyl-sn-glycerol dioctadec-11-enoyl  (cytosol)

218. diacylglycerol kinase (n-C18:1), EC 2.7.1.107
   ATP + 1,2-Diacyl-sn-glycerol dioctadec-11-enoyl -> ADP + 1,2-dioctadec-11-enoyl-sn-glycerol 3-phosphate  (cytosol)

219. Phosphatidate phosphatase (n-C14:1), EC 3.1.3.4
   H2O + 1,2-ditetradec-7-enoyl-sn-glycerol 3-phosphate -> Phosphate + H+ + 1,2-Diacyl-sn-glycerol ditetradec-7-enoyl  (cytosol)

220. diacylglycerol kinase (n-C14:1), EC 2.7.1.107
   ATP + 1,2-Diacyl-sn-glycerol ditetradec-7-enoyl -> ADP + 1,2-ditetradec-7-enoyl-sn-glycerol 3-phosphate  (cytosol)

221. 1-tetradecanoyl-sn-glycerol 3-phosphate O-acyltransferase (n-C12:0), EC 2.3.1.51
   Dodecanoyl-ACP + 1-dodecanoyl-sn-glycerol 3-phosphate -> ACP + 1,2-didodecanoyl-sn-glycerol 3-phosphate  (cytosol)

222. Phosphatidate phosphatase (n-C12:0), EC 3.1.3.4
   H2O + 1,2-didodecanoyl-sn-glycerol 3-phosphate -> Phosphate + H+ + 1,2-Diacyl-sn-glycerol didodecanoyl  (cytosol)

223. diacylglycerol kinase (n-C12:0), EC 2.7.1.107
   ATP + 1,2-Diacyl-sn-glycerol didodecanoyl -> ADP + 1,2-didodecanoyl-sn-glycerol 3-phosphate  (cytosol)

224. Lysophospholipase L1 (2-acylglycerophosphotidate, n-C12:0) (periplasm), EC 3.1.1.5
   H2O + 1-dodecanoyl-sn-glycerol 3-phosphate -> H+ + Glycerol-3-phosphate + ddca  (cytosol)

225. Dethiobiotin:sulfur sulfurtransferase, EC 2.8.1.6
   2 S + Dethiobiotin -> BIOT + H2S  (cytosol)

226. Biotin:apo-[acetyl-CoA:carbondioxide ligase (ADP-forming)] ligase, EC 6.3.4.15
   ATP + H+ + BIOT + Apo-[acetyl-CoA carboxylase] -> PPi + AMP + Holo-[acetyl-CoA carboxylase]  (cytosol)

227. 2-Methylpropanoyl-CoA CoA-carbonylmutase, EC 5.4.99.13
   Isobutyryl-CoA <-> Butyryl-CoA  (cytosol)

228. sn-Glycero-3-phospho-1-inositol glycerophosphohydrolase, EC 3.1.4.44, 3.1.4.46
   H2O + sn-glycero-3-Phospho-1-inositol -> Glycerol-3-phosphate + L-Inositol  (cytosol)

229. 5-Methyltetrahyfrofolate:(acceptor) oxidoreductase, EC 1.5.1.20, 1.7.99.5
   5-10-Methylenetetrahydrofolate + FADH2 <-> FAD + 5-Methyltetrahydrofolate  (cytosol)

230. Phenol sulfate sulfohydrolase, EC 3.1.6.1
   H2O + Arylsulfate -> Sulfate + H+ + Phenol  (cytosol)

231. Sulfate adenyltransferase, EC 2.7.7.4
   H2O + ATP + GTP + Sulfate -> Phosphate + PPi + GDP + APS  (cytosol)

232. S-(5-deoxy-D-ribos-5-yl)-L-homocysteine homocysteine-lyase, EC 4.4.1.21
   H2O + S-Ribosylhomocysteine -> D-Ribose + Homocysteine  (cytosol)

233. citrate hydro-lyase, EC 4.2.1.3
   Citrate <-> Isocitrate  (cytosol)

234. ATP:cellobiose 6-phosphotransferase, EC 2.7.1.85
   ATP + CELB -> ADP + cellobiose 6-phoshate  (cytosol)

235. Lactose 6-phosphate galactohydrolase, EC 3.2.1.23
   H2O + Lactose-6-phosphate -> Phosphate + H+ + LACT  (cytosol)

236. Lactose galactohydrolase, EC 3.2.1.108, 3.2.1.23
   H2O + LACT -> D-Glucose + Galactose  (cytosol)

237. xylose isomerase, EC 5.3.1.5
   D-Glucose <-> D-Fructose  (cytosol)

238. ATP:D-fructose 6-phosphotransferase, EC 2.7.1.1, 2.7.1.4
   ATP + D-Fructose -> ADP + D-fructose-6-phosphate  (cytosol)

239. Amylomaltase (maltohexaose), EC 2.4.1.25
   Maltose + Maltohexaose <-> D-Glucose + Maltoheptaose  (cytosol)

240. Glucokinase, EC 2.7.1.2
   ATP + D-Glucose -> ADP + beta-D-Glucose 6-phosphate  (cytosol)

241. beta-glucosidase (methyl-alpha-D-glucoside), EC 3.2.1.21
   H2O + alpha-Methyl-D-glucoside <-> D-Glucose + Methanol  (cytosol)

242. beta-glucosidase, EC 3.2.1.21
   H2O + beta-Methylglucoside <-> D-Glucose + Methanol  (cytosol)

243. Hydorogen-peroxide:hydrogen-peroxide oxidoreductase, EC 1.11.1.6, 1.11.1.7
   H2O2 + Methanol -> 2 H2O + Formaldehyde  (cytosol)

244. Protein-L-glutamate-O4-methyl-ester acylhydrolase, EC 3.1.1.61
   H2O + Protein glutamate methyl ester <-> H+ + Methanol + Protein glutamate  (cytosol)

245. S-Adenosyl-L-methionine:protein-L-glutamate O-methyltransferase, EC 2.1.1.80
   S-Adenosyl-L-methionine + Protein glutamate -> S-Adenosyl-homocysteine + Protein glutamate methyl ester  (cytosol)

246. D-Galactose:oxygen 6-oxidoreductase, EC 1.1.3.9
   O2 + Galactose -> H2O2 + D-galacto-Hexodialdose  (cytosol)

247. aldose-1-epimerase, EC 5.1.3.3
   beta D-Galactose <-> Galactose  (cytosol)

248. N-Acyl-O-acetylneuraminate O-acetylesterase, EC 3.1.1.53
   H2O + N-Acetyl-O-acetylneuraminate -> Acetate + H+ + Neu5Ac  (cytosol)

249. O-Acetylhomoserine succinate-lyase (adding cysteine), EC 2.5.1.48
   Selenocysteine + O-Acetylhomoserine <-> Acetate + H+ + Selenocystathionine  (cytosol)

250. Selenocystathionine Lysteine-lyase (deaminating), EC 4.4.1.1
   H2O + Selenocystathionine <-> NH3 + 2-Oxobutyrate + Selenocysteine  (cytosol)

251. succinyl-CoA:3-hydroxy-3-methylglutarate CoA-transferase, EC 2.8.3.13
   Succinyl-CoA + Meglutol <-> Succinate + HMG-CoA  (cytosol)

252. O-Succinyl-L-homoserine succinate-lyase (adding cysteine), EC 2.5.1.48, 4.2.99.9
   Succinate + Cystathionine <-> L-Cysteine + O-Succinyl-L-homoserine  (cytosol)

253. ATP:streptomycin 3''-adenylyltransferase, EC 2.7.7.47
   ATP + Streptomycin -> PPi + 3''-Adenylylstreptomycin  (cytosol)

254. Pyrimidine-nucleoside:orthophosphate alpha-D-ribosyltransferase, EC 2.4.2.2
   Phosphate + N-D-Ribosylpyrimidine <-> Pyrimidine + Ribose 1-phosphate  (cytosol)

255. Purine nucleoside:orthophosphate ribosyltransferase, EC 2.4.2.1
   Phosphate + H+ + Nebularine <-> Purine + Ribose 1-phosphate  (cytosol)

256. Shikimate:NADP+ 5-oxidoreductase, EC 1.1.1.25
   NADPH + H+ + 5-Dehydroshikimate -> NADP + Shikimate  (cytosol)

257. Cyclopentanol:NAD+ oxidoreductase, EC 1.1.1.163
   NADH + H+ + Cyclopentanone -> NAD + Cyclopentanol  (cytosol)

258. Glutaryl-CoA:dihydrolipoamide S-succinyltransferase, EC 2.3.1.61
   Glutaryl-CoA + Dihydrolipoamide <-> CoA + S-Glutaryldihydrolipoamide  (cytosol)

259. Hydorogen-peroxide:hydrogen-peroxide oxidoreductase, EC 1.11.1.6
   3 O2 + 2 3-Hydroxyanthranilate -> 3 H2O2 + Cinnavalininate  (cytosol)

260. 2-Acyl-sn-glycero-3-phosphocholine acylhydrolase, EC 3.1.1.5
   H2O + 3-Lysolecithin -> Carboxylic acid + H+ + Glycerophosphocholine  (cytosol)

261. dTDPglucose 4-epimerase, EC 5.1.3.2
   dTDPglucose <-> dTDP-galactose  (cytosol)

262. 2-Acetolactate methylmutase, EC 5.4.99.3, 1.1.1.86
   2-Oxo-3-hydroxyisovalerate -> ALCTT  (cytosol)

263. 3'-Ribonucleotide phosphohydrolase, EC 3.1.3.6
   H2O + 3'-Ribonucleotide -> Phosphate + H+ + Ribonucleoside  (cytosol)

264. 3-Hydroxy-2-methylpropanoyl-CoA hydrolase, EC 3.1.2.4
   H2O + 3-Hydroxyisobutyryl-CoA -> CoA + H+ + 3-Hydroxyisobutyrate  (cytosol)

265. Nucleoside-2',3'-cyclic-phosphate 3'-nucleotidohydrolase, EC 3.1.4.16
   H2O + 2',3'-Cyclic nucleotide -> Nucleoside 3'-phosphate  (cytosol)

266. Galactosylglycerol galactohydrolase, EC 3.2.1.23
   H2O + Galactosylglycerol -> Glycerol + Galactose  (cytosol)

267. (S,S)-Butane-2,3-diol:NAD+ oxidoreductase, EC 1.1.1.76
   NAD + (S,S)-2,3-Butanediol <-> NADH + H+ + (S)-Acetoin  (cytosol)

268. Digalactosylceramide galactohydrolase, EC 3.2.1.22
   H2O + Digalactosylceramide -> Galactose + Cerebroside  (cytosol)

269. N-Acetylmuramoyl-Ala amidohydrolase, EC 3.5.1.28
   H2O + N-Acetylmuramoyl-Ala <-> L-Alanine + N-Acetyl-D-muramoate  (cytosol)

270. N-Acetylmuramoyl-Ala amidohydrolase, EC 3.5.1.28
   H2O + N-Acetylmuramoyl-Ala <-> L-Alanine + N-Acetylmuramate  (cytosol)

271. Trihexosylceramide N-acetylhexosaminohydrolase, EC 3.2.1.52
   H2O + Globoside -> N-Acetyl-D-chondrosamine + Trihexosylceramide  (cytosol)

272. 3-Phospho-D-erythronate hydro-lyase, EC 4.2.1.11
   3-Phospho-D-erythronate <-> H2O + Phosphoenol-4-deoxy-3-tetrulosonate  (cytosol)

273. (S)-4-Amino-5-oxopentanoate:NADP+ 5-oxidoreductase, EC 1.2.1.41
   NADP + Phosphate + L-Glutamate1-semialdehyde <-> NADPH + L-Glutamyl 1-phosphate  (cytosol)

274. Androstan-3alpha,17beta-diol:NAD+ oxidoreductase, EC 1.1.1.53
   NADH + H+ + Androstanolone -> NAD + Androstan-3alpha,17beta-diol  (cytosol)

275. 1-(1-Alkenyl)-sn-glycero-3-phosphocholine acylhydrolase, EC 3.1.1.5
   H2O + 1-Alkenylglycerophosphocholine -> H+ + Glycerophosphocholine + Alkenate  (cytosol)

276. UDPgalactose:beta-D-galactosyl-1,4-N-acetyl-D-glucosamine, EC 2.4.1.87
   UDP-galactose + N-Acetyllactosamine <-> UDP + alpha-D-Galactosyl-1,3-beta-D-galactosyl-1,4-N-acetyl-D-glucosamine  (cytosol)

277. UDPgalactose:beta-D-galactosyl-beta-1,4-N-acetyl-D-glucosaminyl-, EC 2.4.1.87
   UDP-galactose + beta-D-Galactosyl-beta-1,4-N-acetyl-D-glucosaminylglycopeptide <-> UDP + alpha-D-Galactosyl-1,3-D-galactosylbeta-1,4-N-acetyglucosaminyl- glycopeptide  (cytosol)

278. ATP:L-methione S-adenosyltransferase, EC 2.5.1.6
   H2O + ATP + Selenomethionine <-> Phosphate + PPi + Se-Adenosylselenomethionine  (cytosol)

279. dTDP-6-deoxy-L-mannose:NADP+ 4-oxidoreductase, EC 1.1.1.133
   NADPH + H+ + GDP-4-oxo-L-rhamnose -> NADP + GDP-L-rhamnose  (cytosol)

280. rxn03282, EC 1.1.1.1
   NAD + 5beta-Cholestane-3alpha,7alpha,26-triol <-> NADH + H+ + 3alpha,7alpha-Dihydroxy-5beta-cholestan-26-al  (cytosol)

281. Se-Adenosylselenohomocysteine hydrolase, EC 3.3.1.1
   H2O + Se-Adenosylselenohomocysteine <-> Adenosine + Selenohomocysteine  (cytosol)

282. Bilirubin beta-diglucuronide glucuronosohydrolase, EC 3.2.1.31
   2 H2O + 4 H+ + Bilirubin-bisglucuronoside -> 2 Glucuronate + D-Urobilinogen  (cytosol)

283. Bilirubin beta-diglucuronide glucuronosohydrolase, EC 1.-.-.-, 3.2.1.31
   2 H2O + 6 H+ + Bilirubin-bisglucuronoside + Donor <-> 2 Glucuronate + D-Urobilinogen + Oxidized donor  (cytosol)

284. Undecaprenyl-diphospho-N-acetylmuramoyl-(N-acetylglucosamine)-, EC 6.3.1.2
   ATP + NH3 + Undecaprenyl-diphospho-N-acetylmuramoyl--N-acetylglucosamine-L-ala-D-glu-meso-2-6-diaminopimeloyl-D-ala-D-ala -> ADP + Phosphate + H+ + Undecaprenyl-diphospho-N-acetylmuramoyl-(N-acetylglucosamine)-L-alanyl-D-glutaminyl-meso-2,6-diaminopimeloyl-D-alanyl-D-alanine  (cytosol)

285. Gal-beta1->3GalNAc-beta1->4Gal-beta1->4Glc-beta1->1'Cer, EC 3.2.1.23
   H2O + GA1 -> Galactose + GA2  (cytosol)

286. beta-D-Galactosyl-1,4-beta-D-glucosylceramide, EC 3.2.1.52
   H2O + GA2 -> N-Acetyl-D-chondrosamine + LacCer  (cytosol)

287. Acylneuraminyl hydrolase, EC 3.2.1.18
   H2O + GQ1 -> Neu5Ac + GT1b  (cytosol)

288. rxn03467, EC 3.2.1.18
   H2O + GT1b -> Neu5Ac + GD1b  (cytosol)

289. rxn03548, EC 1.1.1.1
   trans-3-Chloro-2-propene-1-ol -> 2 H+ + 3-Chloroallyl aldehyde  (cytosol)

290. rxn03549, EC 1.1.1.1
   cis-3-Chloro-2-propene-1-ol -> 2 H+ + 3-Chloroallyl aldehyde  (cytosol)

291. trans-hexaprenyltranstransferase, EC 2.5.1.30
   Isopentenyldiphosphate + all-trans-Hexaprenyl diphosphate -> PPi + all-trans-Heptaprenyl diphosphate  (cytosol)

292. rxn12008, EC 2.5.1.-
   Isopentenyldiphosphate + all-trans-Heptaprenyl diphosphate -> PPi + Farnesylfarnesylgeraniol  (cytosol)

293. (E)-octaprenyl-diphosphate:isopentenyl-diphosphate, EC 2.5.1.11
   Isopentenyldiphosphate + Farnesylfarnesylgeraniol -> PPi + Solanesyl diphosphate  (cytosol)

294. (E)-nonaprenyl-diphosphate:isopentenyl-diphosphatenonaprenyltranstransferase, EC 2.5.1.-
   Isopentenyldiphosphate + Solanesyl diphosphate -> PPi + all trans Decaprenyl diphosphate  (cytosol)

295. di-trans,poly-cis-decaprenyl-diphosphate:isopentenyl-diphosphate, EC 2.5.1.31
   Isopentenyldiphosphate + all trans Decaprenyl diphosphate -> PPi + Bactoprenyl diphosphate  (cytosol)

296. murein polymerizing transglycosylase 2 (three linked units)
   Undecaprenyl-diphospho-N-acetylmuramoyl--N-acetylglucosamine-L-ala-D-glu-meso-2-6-diaminopimeloyl-D-ala-D-ala + two linked disacharide pentapeptide murein units (uncrosslinked, middle of chain) <-> Bactoprenyl diphosphate + three linked disacharide pentapeptide murein units (uncrosslinked, middle of chain)  (cytosol)

297. murein crosslinking transpeptidase 1A:(A2pm->D-ala) (periplasm)
   three linked disacharide pentapeptide murein units (uncrosslinked, middle of chain) <-> 2 D-Alanine + three disacharide linked murein units (pentapeptide crosslinked tetrapeptide (A2pm->D-ala) tetrapeptide corsslinked tetrapeptide (A2pm->D-ala)) (middle of chain)  (cytosol)

298. murein D,D-carboxypeptidase (murein5px4p) (periplasm), EC 3.4.16.4
   H2O + two disacharide linked murein units, pentapeptide crosslinked tetrapeptide (A2pm->D-ala) (middle of chain) <-> D-Alanine + two disacharide linked murein units, tetrapeptide corsslinked tetrapeptide (A2pm->D-ala) (middle of chain)  (cytosol)

299. murein D,D-carboxypeptidase (murein5px4px4p) (periplasm), EC 3.4.16.4
   H2O + three disacharide linked murein units (pentapeptide crosslinked tetrapeptide (A2pm->D-ala) tetrapeptide corsslinked tetrapeptide (A2pm->D-ala)) (middle of chain) <-> D-Alanine + three disacharide linked murein units (tetrapeptide crosslinked tetrapeptide (A2pm->D-ala) & tetrapeptide corsslinked tetrapeptide (A2pm->D-ala)) (middle of chain)  (cytosol)

300. murein D,D-carboxypeptidase (murein5p5p) (periplasm), EC 3.4.16.4
   H2O + two linked disacharide pentapeptide murein units (uncrosslinked, middle of chain) <-> D-Alanine + two linked disacharide pentapeptide and tetrapeptide murein units (uncrosslinked, middle of chain)  (cytosol)

301. murein D,D-carboxypeptidase (murein5p4p) (periplasm), EC 3.4.16.4
   H2O + two linked disacharide pentapeptide and tetrapeptide murein units (uncrosslinked, middle of chain) <-> D-Alanine + two linked disacharide tetrapeptide murein units (uncrosslinked, middle of chain)  (cytosol)

302. murein D,D-carboxypeptidase (murein5p3p) (periplasm), EC 3.4.16.4
   H2O + two linked disacharide pentapeptide and tripeptide murein units (uncrosslinked, middle of chain) <-> D-Alanine + two linked disacharide tetrapeptide and tripeptide murein units (uncrosslinked, middle of chain)  (cytosol)

303. murein L,D-carboxypeptidase (murein4p4p) (periplasm), EC 3.4.17.13
   H2O + two linked disacharide tetrapeptide murein units (uncrosslinked, middle of chain) <-> D-Alanine + two linked disacharide tetrapeptide and tripeptide murein units (uncrosslinked, middle of chain)  (cytosol)

304. murein L,D-carboxypeptidase (murein4p3p) (periplasm), EC 3.4.17.13
   H2O + two linked disacharide tetrapeptide and tripeptide murein units (uncrosslinked, middle of chain) <-> D-Alanine + two linked disacharide tripeptide murein units (uncrosslinked, middle of chain)  (cytosol)

305. murein D,D-endopeptidase (murein5px4p) (periplasm)
   H2O + two disacharide linked murein units, pentapeptide crosslinked tetrapeptide (A2pm->D-ala) (middle of chain) <-> two linked disacharide pentapeptide and tetrapeptide murein units (uncrosslinked, middle of chain)  (cytosol)

306. (R)-2-Hydroxyacid:NADP+ oxidoreductase, EC 1.1.1.272
   NADP + (S)-3-Sulfolactate <-> NADPH + H+ + 3-Sulfopyruvate  (cytosol)

307. nitric oxide, NAD(P)H2:oxygen oxidoreductase, EC 1.14.12.17
   NADH + 2 O2 + 2 NO -> NAD + H+ + 2 Nitrate  (cytosol)

308. nitric oxide, NADPH2:oxygen oxidoreductase, EC 1.14.12.17
   NADPH + 2 O2 + 2 NO -> NADP + H+ + 2 Nitrate  (cytosol)

309. S-adenosyl-L-methionine:(E)-prop-1-ene-1,2,3-tricarboxylate, EC 2.1.1.144
   S-Adenosyl-L-methionine + trans-Aconitate -> S-Adenosyl-homocysteine + (E)-3-(Methoxycarbonyl)pent-2-enedioate  (cytosol)

310. L-iditol:NAD+ 2-oxidoreductase, EC 1.1.1.14
   NADH + H+ + L-Sorbose -> NAD + L-Iditol  (cytosol)

311. CoA:NADP+ oxidoreductase, EC 1.8.1.14
   NADPH + H+ + CoA-disulfide -> NADP + 2 CoA  (cytosol)